Chromatin organisation > post-translational histone modification > histone lysine methylation > class-I histone methyltransferase activities > PRC2 histone methylation complex > associated protein factors > histone H3 demethylase (ICU11/CP)
Physcomitrium patens, MapMan bin assignment (PLAZA 5.0)

Identifier: 12.3.3.2.1.2.7
Parent bin: Chromatin organisation > post-translational histone modification > histone lysine methylation > class-I histone methyltransferase activities > PRC2 histone methylation complex > associated protein factors

Genes assigned to this bin (2):
- LOC112273015 (2-oxoglutarate and iron-dependent oxygenase domain-containing protein ICU11)
- LOC112276246 (2-oxoglutarate and iron-dependent oxygenase domain-containing protein CP2)
